EMBL GEMs Pilibacter termitis ATCC BAA 1030: Anaplerotic Reactions
Organism: Pilibacter termitis ATCC BAA 1030
3 reactions and 2 genes.
The model file names no subsystems; reactions are grouped by the subsystem or pathway that their identifiers have in BiGG, VMH, KEGG or MetaCyc, so a group may be only a fragment of its pathway.

- L-Malate + NAD+ -> CO2 + NADH + Pyruvate in the cytosol. Malic enzyme (NAD) (EC 1.1.1.39), encoded by WP_078806519.1.
- L-Malate + NADP+ -> CO2 + NADPH + Pyruvate in the cytosol. Malic enzyme (NADP) (EC 1.1.1.40), encoded by WP_078806519.1.
- H2O + Diphosphate -> H+ + 2 Phosphate in the cytosol. Inorganic diphosphatase (EC 3.6.1.1), encoded by WP_078806101.1.